5-phospho-alpha-D-ribose 1-diphosphate biosynthesis in Palleronia aestuarii

Class: Metabolic intermediate biosynthesis. Proteins placed by automatic annotation (unreviewed entries).

Sub-pathway: 5-phospho-alpha-D-ribose 1-diphosphate from D-ribose 5-phosphate (route I)
Step 1 of 1: ribose-phosphate diphosphokinase (EC 2.7.6.1). Genes: prs (LX81_01947, A0A2W7NTC1)
  D-ribose 5-phosphate + ATP = 5-phospho-alpha-D-ribose 1-diphosphate + AMP + H(+) [RHEA:15609]

Not placed at a step:
Member: phosphopentomutase (EC 5.4.2.7). Genes: deoB (LX81_02556, A0A2W7N6B4)
  alpha-D-ribose 1-phosphate = D-ribose 5-phosphate [RHEA:18793]
  2-deoxy-alpha-D-ribose 1-phosphate = 2-deoxy-D-ribose 5-phosphate [RHEA:27658]
